L-histidine biosynthesis in Rhodotorula taiwanensis

Class: Amino-acid biosynthesis. Proteins placed by automatic annotation (unreviewed entries).

Sub-pathway: L-histidine from 5-phospho-alpha-D-ribose 1-diphosphate
Step 1 of 9: ATP phosphoribosyltransferase (EC 2.4.2.17). Genes: BMF94_5285 (A0A2S5B4I0)
  1-(5-phospho-beta-D-ribosyl)-ATP + diphosphate = 5-phospho-alpha-D-ribose 1-diphosphate + ATP [RHEA:18473]
Step 3 of 9: phosphoribosyl-AMP cyclohydrolase (EC 3.5.4.19); phosphoribosyl-ATP diphosphatase (EC 3.6.1.31). Genes: BMF94_4337 (A0A2S5B702)
  1-(5-phospho-beta-D-ribosyl)-5'-AMP + H2O = 1-(5-phospho-beta-D-ribosyl)-5-[(5-phospho-beta-D-ribosylamino)methylideneamino]imidazole-4-carboxamide [RHEA:20049]
  1-(5-phospho-beta-D-ribosyl)-ATP + H2O = 1-(5-phospho-beta-D-ribosyl)-5'-AMP + diphosphate + H(+) [RHEA:22828]
Step 4 of 9: 1-(5-phosphoribosyl)-5-[(5-phosphoribosylamino)methylideneamino]imidazole-4-carboxamide isomerase (EC 5.3.1.16). Genes: BMF94_4317 (A0A2S5B6Y2)
  1-(5-phospho-beta-D-ribosyl)-5-[(5-phospho-beta-D-ribosylamino)methylideneamino]imidazole-4-carboxamide = 5-[(5-phospho-1-deoxy-D-ribulos-1-ylimino)methylamino]-1-(5-phospho-beta-D-ribosyl)imidazole-4-carboxamide [RHEA:15469]
Step 5 of 9: imidazole glycerol-phosphate synthase (EC 4.3.2.10); glutaminase (EC 3.5.1.2). Genes: BMF94_4271 (A0A2S5B6S4)
  5-[(5-phospho-1-deoxy-D-ribulos-1-ylimino)methylamino]-1-(5-phospho-beta-D-ribosyl)imidazole-4-carboxamide + L-glutamine = D-erythro-1-(imidazol-4-yl)glycerol 3-phosphate + 5-amino-1-(5-phospho-beta-D-ribosyl)imidazole-4-carboxamide + L-glutamate + H(+) [RHEA:24793]
  L-glutamine + H2O = L-glutamate + NH4(+) [RHEA:15889]
Step 6 of 9: imidazoleglycerol-phosphate dehydratase (EC 4.2.1.19). Genes: BMF94_3571 (A0A2S5B8Y7)
  D-erythro-1-(imidazol-4-yl)glycerol 3-phosphate = 3-(imidazol-4-yl)-2-oxopropyl phosphate + H2O [RHEA:11040]
Step 8 of 9: histidinol-phosphatase (EC 3.1.3.15). Genes: BMF94_2295 (A0A2S5BCN3)
  L-histidinol phosphate + H2O = L-histidinol + phosphate [RHEA:14465]
Step 9 of 9: histidinol dehydrogenase (EC 1.1.1.23). Genes: BMF94_4333 (A0A2S5B6W4)
  L-histidinol + 2 NAD(+) + H2O = L-histidine + 2 NADH + 3 H(+) [RHEA:20641]
